A KEGG organism pathway
Organism: Pieris rapae (cabbage white) (Eukaryotes > Animals > Insects > Lepidoptera)
Genes are placed on KEGG's reference pathway by orthology. The organism may not use every step.

Interactions and regulation (reference wiring, genes placed by orthology):
Key: -> activation, -| inhibition, => induced expression, =| repressed expression, --- binding, -+- dissociation, ..> indirect effect, -/- lost interaction, ... state change.
Acetylcholine -> mAChR-B/mAChR-A/mAChR-C
Dopamine -> Dopr1 group (Dopr1, Dopr2, 110991628 [DRD2], 110991687 [DRD2])
Calcitonin -> Dh31-R
N-Acetylaspartylglutamate -> Nmdar1/Nmdar2/111000122 [GRIN3A]
4-Aminobutanoate -> Lcch3 group (Lcch3, rdl1, RDL2, 110992841 [GABRA])
Acetylcholine -> 111001513 [CHRNB1]
Serotonin -> Ser-4 group (Ser-4, 111003434 [HTR1], 111000689 [HTR1], 5-HT2B, 5-HT2A, 110998713 [HTR7])
L-Glutamate -> Nmdar1 group (Nmdar1, Nmdar2, 110999035 [GRIA3], 111000122 [GRIN3A])
L-Aspartate -> Nmdar1 group
L-Cysteate -> Nmdar1 group
L-Homocysteic acid -> Nmdar1 group
Gpa2/Gpb5 -> Lgr1
Glycine -> pHCl-1
beta-Alanine -> pHCl-1
Taurine -> pHCl-1
Bombesin -> NGR-A15/NGR-A14
Morphine -> Mtnr
Endomorphin-1/Endomorphin-2 -> Mtnr
Porphyrin -> 110993499 [TSPO]/111004214 [TSPO]
Adenosine -> AdoR
4-Aminobutanoate -> GABA-B-R1/GABA-B-R2/GABA-B-R3
Progesterone -> Pgrmc2/110997361 [PGRMC1_2]
Progesterone -> Pgrmc2/110997361 [PGRMC1_2]

Genes:
mAChR-B (111000473): muscarinic acetylcholine receptor gar-2 [K04131]
mAChR-A (110993271): muscarinic acetylcholine receptor DM1 [K04131]
mAChR-C (111003496): octopamine receptor 1 [K04134]
Dopr1 (110998948): dopamine receptor 1 [K04144]
110991628: dopamine D2-like receptor [K04145]
110991687: dopamine D2-like receptor isoform X3 [K04145]
Dopr2 (110995371): dopamine receptor 2 isoform X2 [K04148]
111003434: 5-hydroxytryptamine receptor [K04153]
Ser-4 (110996580): 5-hydroxytryptamine receptor [K04153]
111000689: 5-hydroxytryptamine receptor 1D-like [K04153]
5-HT2B (110991300): 5-hydroxytryptamine receptor 2A [K04157]
5-HT2A (110998551): 5-hydroxytryptamine receptor 2C [K04157]
110998713: 5-hydroxytryptamine receptor 1 [K04163]
NGR-A15 (110995244): neuropeptide CCHamide-1 receptor [K04170]
NGR-A14 (110995461): neuropeptide CCHamide-2 receptor [K04170]
NGR-A9 (110999611): cholecystokinin receptor-like [K04194]
Pbanr (110998746): pyrokinin-1 receptor-like isoform X1 [K05052]
Dhr-1 (110992652): pyrokinin-1 receptor-like [K05052]
111001081: neuropeptides capa receptor isoform X1 [K05052]
111001604: neuropeptides capa receptor-like isoform X1 [K05052]
111001437: neuromedin-U receptor 2 isoform X1 [K05052]
123689282: neuropeptides capa receptor-like [K05052]
NGR-A2 (110998734): neuropeptides capa receptor [K05053]
BomSIFR (111001548): neuropeptide SIFamide receptor-like [K08375]
NGR-A12 (110997879): neuropeptide FF receptor 1 [K08375]
NGR-A35 (110997881): neuropeptide FF receptor 1 isoform X1 [K08375]
NGR-A26 (110991959): LOW QUALITY PROTEIN: cardioacceleratory peptide receptor [K08376]
NGR-A30 (110991966): cardioacceleratory peptide receptor [K08376]
Mtnr (111000514): kappa-type opioid receptor-like [K04214]
NGR-A5 (111000413): orexin/Hypocretin receptor type 1-like [K04239]
NGR-A16 (110993446): orexin/Hypocretin receptor type 1 [K04239]
NGR-A32 (111004156): tachykinin-like peptides receptor 86C [K04224]
NGR-A24 (110995334): tachykinin-like peptides receptor 99D isoform X1 [K04224]
NGR-A33 (110999183): tachykinin-like peptides receptor 86C [K04224]
110993868: trypsin, alkaline B-like [K01312; EC 3.4.21.4]
110993863: trypsin isoform X1 [K01312; EC 3.4.21.4]
110995707: trypsin, alkaline B [K01312; EC 3.4.21.4]
110996369: trypsin CFT-1 [K01312; EC 3.4.21.4]
110996370: trypsin, alkaline C-like [K01312; EC 3.4.21.4]
110998190: trypsin-1 [K01312; EC 3.4.21.4]
110999354: trypsin-3-like [K01312; EC 3.4.21.4]
Coc (110999307): trypsin 5G1-like [K01312; EC 3.4.21.4]
111001611: trypsin, alkaline B isoform X1 [K01312; EC 3.4.21.4]
111001956: trypsin-2-like [K01312; EC 3.4.21.4]
111001947: chymotrypsin-1-like [K01312; EC 3.4.21.4]
111002936: chymotrypsin-1-like [K01312; EC 3.4.21.4]
111001679: chymotrypsin-2 [K01312; EC 3.4.21.4]
110995947: trypsin-like [K01312; EC 3.4.21.4]
110996069: uncharacterized protein LOC110996069 [K01312; EC 3.4.21.4]
123689182: trypsin CFT-1-like [K01312; EC 3.4.21.4]
123689401: chymotrypsin-1-like [K01312; EC 3.4.21.4]
111001334: chymotrypsin-1 [K01312; EC 3.4.21.4]
123690090: LOW QUALITY PROTEIN: kallikrein 1-related peptidase b9-like [K01312; EC 3.4.21.4]
111001975: chymotrypsin-1-like [K01312; EC 3.4.21.4]
Gpa2 (110998465): thyrostimulin alpha-2 subunit [K25483]
Gpb5 (111001114): thyrostimulin beta-5 subunit [K25484]
Lgr1 (110997159): lutropin-choriogonadotropic hormone receptor isoform X1 [K04249]
AdoR (110999447): adenosine receptor A2b [K04266]
NGR-A29 (111001029): adipokinetic hormone/corazonin-related peptide receptor variant I [K04280]
AkhR (111002685): adipokinetic hormone/corazonin-related peptide receptor variant I [K04280]
NGR-A28 (111003594): adipokinetic hormone/corazonin-related peptide receptor variant I-like isoform X1 [K04280]
NGR-A21 (111000568): gonadotropin-releasing hormone receptor [K04280]
123689658: bombyxin A-3-like [K21999]
Dh31-R (110997186): calcitonin gene-related peptide type 1 receptor [K04577]
Dh44-R2 (110991505): diuretic hormone receptor isoform X1 [K04578]
GABA-B-R1 (110993761): gamma-aminobutyric acid type B receptor subunit 1 isoform X2 [K04615]
GABA-B-R2 (110991783): gamma-aminobutyric acid type B receptor subunit 2 isoform X1 [K04615]
GABA-B-R3 (110999260): gamma-aminobutyric acid type B receptor subunit 2 [K04615]
Nmdar1 (110995370): glutamate [NMDA] receptor subunit 1 isoform X1 [K05208]
Nmdar2 (110992162): glutamate receptor ionotropic, NMDA 2B [K05210]
111000122: uncharacterized protein LOC111000122 isoform X1 [K05213]
110992841: gamma-aminobutyric acid receptor alpha-like [K05175]
Lcch3 (110992873): gamma-aminobutyric acid receptor subunit beta-like [K05181]
rdl1 (110999040): gamma-aminobutyric acid receptor subunit beta-like [K05181]
RDL2 (110999041): gamma-aminobutyric acid receptor subunit beta-like [K05181]
111001513: neuronal acetylcholine receptor subunit beta-2-like [K04812]
110999035: glutamate receptor 1-like [K05199]
pHCl-1 (110996494): glutamate-gated chloride channel isoform X4 [K05195]
110993499: translocator protein-like [K05770]
111004214: translocator protein isoform X1 [K05770]
Pgrmc2 (111001397): membrane-associated progesterone receptor component 1 [K17278]
110997361: membrane-associated progesterone receptor component 1 [K17278]

This pathway is Neuroactive ligand-receptor interaction - Pieris rapae (cabbage white).
KEGG pathway prap04080
Class: Environmental Information Processing > Signaling molecules and interaction
